MapMan bin: Phytohormone action > signalling peptides > NCRP (non-cysteine-rich-peptide) category > IDL-peptide activity
Species: Capsicum annuum
Database: MapMan bin assignment (PLAZA 5.0)
Identifier: 11.10.1.5
Parent bin: Phytohormone action > signalling peptides > NCRP (non-cysteine-rich-peptide) category
Child terms with annotated genes: Phytohormone action > signalling peptides > NCRP (non-cysteine-rich-peptide) category > IDL-peptide activity > IDA/IDL-precursor polypeptide (1); Phytohormone action > signalling peptides > NCRP (non-cysteine-rich-peptide) category > IDL-peptide activity > IDA/IDL-peptide receptor (HAESA) (3)

Phytohormone action > signalling peptides > NCRP (non-cysteine-rich-peptide) category > IDL-peptide activity > IDA/IDL-precursor polypeptide (1):
CAN.G184.24

Phytohormone action > signalling peptides > NCRP (non-cysteine-rich-peptide) category > IDL-peptide activity > IDA/IDL-peptide receptor (HAESA) (3):
- CAN.G1061.8
- CAN.G1808.1
- CAN.G529.60
